Protoheme biosynthesis in Bacteroides pyogenes

Class: Porphyrin-containing compound metabolism. Proteins placed by automatic annotation (unreviewed entries).

Member: coproporphyrinogen III oxidase (coproporphyrin-forming) (EC 1.3.3.15). Genes: hemG (FNJ60_09095, A0A5D3EQM5)
  coproporphyrinogen III + 3 O2 = coproporphyrin III + 3 H2O2 [RHEA:43436]
